Galactose metabolism in Rhinopithecus bieti

Class: Carbohydrate metabolism. Proteins placed by automatic annotation (unreviewed entries).

Member: aldose 1-epimerase (EC 5.1.3.3). Genes: ENSRBIG00000030410.1 (A0A2K6KNM3)
  alpha-D-glucose = beta-D-glucose [RHEA:10264]
  alpha-D-galactose = beta-D-galactose [RHEA:28675]
Member: UDP-glucose--hexose-1-phosphate uridylyltransferase (EC 2.7.7.12). Genes: ENSRBIG00000041544.1 (A0A2K6MJ65)
  alpha-D-galactose 1-phosphate + UDP-alpha-D-glucose = alpha-D-glucose 1-phosphate + UDP-alpha-D-galactose [RHEA:13989]
Member: UDP-glucose 4-epimerase (EC 5.1.3.2); UDP-N-acetylglucosamine 4-epimerase (EC 5.1.3.7). Genes: ENSRBIG00000022474.1 (A0A2K6K107)
  UDP-alpha-D-glucose = UDP-alpha-D-galactose [RHEA:22168]
  UDP-N-acetyl-alpha-D-glucosamine = UDP-N-acetyl-alpha-D-galactosamine [RHEA:20517]
Member: aldose 1-epimerase (EC 5.1.3.3). Genes: ENSRBIG00000030410.1 (A0A2K6KNM8)
  alpha-D-galactose = beta-D-galactose [RHEA:28675]
